Target: H3f3bl2
Organism: Rattus norvegicus (translated from human by orthology)
Evidence: text mining, prediction, high-throughput screens or automatic expansion of pathway diagrams; not curated as such by hand
Identifier: A0A8I6A289

Text-mined or predicted regulation:
1. A0A0G2JSI8 regulates transcription of H3f3bl2 [HTRIdb, RegNetwork, TRED, DoRothEA confidence D; PMID 20610535]
2. Atrx induces transcription of H3f3bl2 [ExTRI; PMID 22976303]
3. Ddit3 induces transcription of H3f3bl2 [ExTRI; PMID 21700680]
4. Sp1 (Transcription factor Sp1) induces transcription of H3f3bl2 [ENCODE-proximal, GEREDB; PMID 12909349]
5. Transcription factors without a cited paper, each regulates transcription of H3f3bl2: A0A0A0MY02, A0A8I6AE94, A6IQQ6, A6JCE7, A6JL80, A6JMJ5, A6KCI3, Arid2, Atf2, Bcl11a, Cebpd, Creb3l1, Cux1, Hbp1, Irf9, Mbd3, Nrf1, Pax6, Sp4, Tead2, Zfp644, Zfx [ReMap, DoRothEA confidence D]; A0A8I5ZMQ8, A6KC47, E2f4, Egr1, Gata3, Hnf4a, Prdm14, Runx1, Tfap2c [PAZAR, DoRothEA confidence D]; A6J8V5, A6JNT8, Bclaf1, Esr1, Gtf2b, Jund, Nfya, Nfyb, Sin3a, Taf1, Taf7 [ENCODE-proximal]; Ets1, Foxa1, Zfp263 [ENCODE-proximal, PAZAR, DoRothEA confidence D]; Fos [ARACNe-GTEx, ENCODE-proximal, PAZAR, DoRothEA confidence D]; Six5, Tbp [ENCODE-proximal, ReMap, DoRothEA confidence D]; Tfdp1 [ARACNe-GTEx, ReMap, DoRothEA confidence C]